# Phenylalanine metabolism - Methanococcus aeolicus
KEGG pathway mae00360
Organism: Methanococcus aeolicus (Prokaryotes > Archaea > Methanobacteriota > Methanococcus)
The steps and any description are KEGG's general ones. This genome's genes are matched to them by orthology.
Only part of this genome's gene assignments is listed here.
Class: Metabolism > Amino acid metabolism

## Reactions
  Phenylpyruvate <=> L-Phenylalanine. L-Phenylalanine + 2-Oxoglutarate <=> Phenylpyruvate + L-Glutamate (R00694, EC 2.6.1.1, 2.6.1.9). Catalysed by aspartate aminotransferase: Maeo_1192; histidinol-phosphate aminotransferase: Maeo_0250.
